Phenylalanine, tyrosine and tryptophan biosynthesis - Panicum hallii (Hall's panicgrass)
KEGG pathway phai00400
Organism: Panicum hallii (Hall's panicgrass) (Eukaryotes > Plants > Monocots > Grass family)
Derived from the reference map by orthology, which does not show that the pathway is active here.
Class: Metabolism > Amino acid metabolism

[Shikimate pathway, phosphoenolpyruvate + erythrose-4P => chorismate (module M00022, complete in this genome)]
1) Phosphoenolpyruvate + D-Erythrose 4-phosphate => 2-Dehydro-3-deoxy-D-arabino-heptonate 7-phosphate. Phosphoenolpyruvate + D-Erythrose 4-phosphate + H2O <=> 2-Dehydro-3-deoxy-D-arabino-heptonate 7-phosphate + Orthophosphate (R01826, EC 2.5.1.54). Catalysed by 3-deoxy-7-phosphoheptulonate synthase: 112873156, 112877846, 112880649, 112896571.
2) 2-Dehydro-3-deoxy-D-arabino-heptonate 7-phosphate => 3-Dehydroquinate. 2-Dehydro-3-deoxy-D-arabino-heptonate 7-phosphate <=> 3-Dehydroquinate + Orthophosphate (R03083, EC 4.2.3.4). Catalysed by 3-dehydroquinate synthase: 112883102.
3) 3-Dehydroquinate <=> 3-Dehydroshikimate. 3-Dehydroquinate <=> 3-Dehydroshikimate + H2O (R03084, EC 4.2.1.10). Catalysed by 3-dehydroquinate dehydratase / shikimate dehydrogenase: 112885251, 112886785, 112893701.
4) 3-Dehydroshikimate <=> Shikimate. Shikimate + NADP+ <=> 3-Dehydroshikimate + NADPH + H+ (R02413, EC 1.1.1.25). Catalysed by 3-dehydroquinate dehydratase / shikimate dehydrogenase: 112885251, 112886785, 112893701.
5) Shikimate => Shikimate 3-phosphate. ATP + Shikimate <=> ADP + Shikimate 3-phosphate (R02412, EC 2.7.1.71). Catalysed by shikimate kinase: 112885022, 112889611, 112899232.
6) Shikimate 3-phosphate <=> 5-O-(1-Carboxyvinyl)-3-phosphoshikimate. Phosphoenolpyruvate + Shikimate 3-phosphate <=> Orthophosphate + 5-O-(1-Carboxyvinyl)-3-phosphoshikimate (R03460, EC 2.5.1.19). Catalysed by 3-phosphoshikimate 1-carboxyvinyltransferase: 112888854.
7) 5-O-(1-Carboxyvinyl)-3-phosphoshikimate => Chorismate. 5-O-(1-Carboxyvinyl)-3-phosphoshikimate <=> Chorismate + Orthophosphate (R01714, EC 4.2.3.5). Catalysed by chorismate synthase: 112874015.

[Tryptophan biosynthesis, chorismate => tryptophan (module M00023, complete in this genome)]
1) Chorismate => Anthranilate. Chorismate + Ammonia <=> Anthranilate + Pyruvate + H2O (R00985, EC 4.1.3.27). Catalysed by anthranilate synthase component I: 112876165, 112877041; anthranilate synthase component II: 112873584, 112901729. Alternatively: Chorismate + L-Glutamine <=> Anthranilate + Pyruvate + L-Glutamate (R00986, EC 4.1.3.27). Catalysed by anthranilate synthase component I: 112876165, 112877041; anthranilate synthase component II: 112873584, 112901729.
2) Anthranilate <=> N-(5-Phospho-D-ribosyl)anthranilate. N-(5-Phospho-D-ribosyl)anthranilate + Diphosphate <=> Anthranilate + 5-Phospho-alpha-D-ribose 1-diphosphate (R01073, EC 2.4.2.18). Catalysed by anthranilate phosphoribosyltransferase: 112874220.
3) N-(5-Phospho-D-ribosyl)anthranilate <=> 1-(2-Carboxyphenylamino)-1-deoxy-D-ribulose 5-phosphate (R03509, EC 5.3.1.24). Catalysed by phosphoribosylanthranilate isomerase: 112879108.
4) 1-(2-Carboxyphenylamino)-1-deoxy-D-ribulose 5-phosphate <=> Indoleglycerol phosphate. 1-(2-Carboxyphenylamino)-1-deoxy-D-ribulose 5-phosphate <=> Indoleglycerol phosphate + CO2 + H2O (R03508, EC 4.1.1.48). Catalysed by indole-3-glycerol phosphate synthase: 112881923, 112883028, 112890992, 112899314.
5) Indoleglycerol phosphate <=> L-Tryptophan. L-Serine + Indoleglycerol phosphate <=> L-Tryptophan + D-Glyceraldehyde 3-phosphate + H2O (R02722, EC 4.2.1.20). Catalysed by tryptophan synthase alpha chain: 112874248, 112882973; tryptophan synthase beta chain: 112897110; tryptophan synthase beta chain: 112891201.

[Phenylalanine biosynthesis, chorismate => arogenate => phenylalanine (module M00910, complete in this genome)]
1) Chorismate <=> Prephenate (R01715, EC 5.4.99.5). Catalysed by chorismate mutase: 112894913, 112895579, 112897698.
2) Prephenate => L-Arogenate. Oxaloacetate + L-Arogenate <=> L-Aspartate + Prephenate (R01731, EC 2.6.1.78). Catalysed by bifunctional aspartate aminotransferase and glutamate/aspartate-prephenate aminotransferase: 112884505. Alternatively: L-Arogenate + 2-Oxoglutarate <=> Prephenate + L-Glutamate (R07276, EC 2.6.1.79). Catalysed by bifunctional aspartate aminotransferase and glutamate/aspartate-prephenate aminotransferase: 112884505.
3) L-Arogenate => L-Phenylalanine. L-Arogenate <=> L-Phenylalanine + H2O + CO2 (R00691, EC 4.2.1.51, 4.2.1.91). Catalysed by arogenate/prephenate dehydratase: 112874343, 112877814, 112880253, 112882570, 112883263, 112901463.

[Phenylalanine biosynthesis, chorismate => phenylpyruvate => phenylalanine (module M00024, partly present)]
1) Chorismate <=> Prephenate. Reaction R01715 (112894913, 112895579, 112897698), as in step 1 of module M00910.
2) Prephenate => Phenylpyruvate. Prephenate <=> Phenylpyruvate + H2O + CO2 (R01373, EC 4.2.1.51, 4.2.1.91). Catalysed by arogenate/prephenate dehydratase: 112874343, 112877814, 112880253, 112882570, 112883263, 112901463.
3) Phenylpyruvate <=> L-Phenylalanine. L-Phenylalanine + 2-Oxoglutarate <=> Phenylpyruvate + L-Glutamate (R00694, EC 2.6.1.1, 2.6.1.5, 2.6.1.9). Catalysed by aspartate aminotransferase, chloroplastic: 112879399; tyrosine aminotransferase: 112885573, 112901542, 112902250, 112903204; histidinol-phosphate aminotransferase: 112889112; aspartate aminotransferase, cytoplasmic: 112893070; aspartate aminotransferase, mitochondrial: 112881683; bifunctional aspartate aminotransferase and glutamate/aspartate-prephenate aminotransferase: 112884505.

[Further reactions]
3-(4-Hydroxyphenyl)pyruvate <=> L-Tyrosine. L-Tyrosine + 2-Oxoglutarate <=> 3-(4-Hydroxyphenyl)pyruvate + L-Glutamate (R00734, EC 2.6.1.1, 2.6.1.5, 2.6.1.9). Catalysed by aspartate aminotransferase, chloroplastic: 112879399; tyrosine aminotransferase: 112885573, 112901542, 112902250, 112903204; histidinol-phosphate aminotransferase: 112889112; aspartate aminotransferase, cytoplasmic: 112893070; aspartate aminotransferase, mitochondrial: 112881683; bifunctional aspartate aminotransferase and glutamate/aspartate-prephenate aminotransferase: 112884505.
L-Arogenate => L-Tyrosine. L-Arogenate + NADP+ <=> L-Tyrosine + CO2 + NADPH + H+ (R00733, EC 1.3.1.78). Catalysed by arogenate dehydrogenase (NADP+), plant: 112888356, 112888411, 112889471.
Indoleglycerol phosphate <=> Indole. Indoleglycerol phosphate <=> Indole + D-Glyceraldehyde 3-phosphate (R02340, EC 4.2.1.20). Catalysed by tryptophan synthase alpha chain: 112874248, 112882973; tryptophan synthase beta chain: 112897110; tryptophan synthase beta chain: 112891201.
Indole => L-Tryptophan. L-Serine + Indole <=> L-Tryptophan + H2O (R00674, EC 4.2.1.20). Catalysed by tryptophan synthase alpha chain: 112874248, 112882973; tryptophan synthase beta chain: 112897110; tryptophan synthase beta chain: 112891201.

[Modules complete in this genome]
Shikimate pathway, phosphoenolpyruvate + erythrose-4P => chorismate (M00022)
Tryptophan biosynthesis, chorismate => tryptophan (M00023)
Tyrosine biosynthesis, chorismate => arogenate => tyrosine (M00040)
Phenylalanine biosynthesis, chorismate => arogenate => phenylalanine (M00910)
